# Pentose phosphate pathway - Actinomyces weissii
KEGG pathway awe00030
Organism: Actinomyces weissii (Prokaryotes > Bacteria > Actinomycetota > Actinomyces)
Projected from a reference pathway through KEGG orthologs, so not all of it need apply to this organism.
Class: Metabolism > Carbohydrate metabolism

The pentose phosphate pathway is a process of glucose turnover that produces NADPH as reducing equivalents and pentoses as essential parts of nucleotides. There are two different phases in the pathway. One is irreversible oxidative phase in which glucose-6P is converted to ribulose-5P by oxidative decarboxylation, and NADPH is generated. The other is reversible non-oxidative phase in which phosphorylated sugars are interconverted to generate xylulose-5P, ribulose-5P, and ribose-5P. Phosphoribosyl pyrophosphate (PRPP) formed from ribose-5P is an activated compound used in the biosynthesis of histidine and purine/pyrimidine nucleotides. This pathway map also shows the Entner-Doudoroff pathway where 6-P-gluconate is dehydrated and then cleaved into pyruvate and glyceraldehyde-3P.

## Pentose phosphate pathway, non-oxidative phase, fructose-6P => ribose-5P (module M00007, complete in this genome)
1) D-Fructose 6-phosphate + D-Glyceraldehyde 3-phosphate <=> D-Erythrose 4-phosphate + D-Xylulose 5-phosphate (R01067, EC 2.2.1.1). Catalysed by transketolase: JG540_02020.
2) D-Erythrose 4-phosphate + D-Fructose 6-phosphate <=> Sedoheptulose 7-phosphate + D-Glyceraldehyde 3-phosphate. Sedoheptulose 7-phosphate + D-Glyceraldehyde 3-phosphate <=> D-Erythrose 4-phosphate + D-Fructose 6-phosphate (R08575, EC 2.2.1.2). Catalysed by transaldolase: JG540_02735.
3) Sedoheptulose 7-phosphate + D-Glyceraldehyde 3-phosphate <=> D-Ribose 5-phosphate + D-Xylulose 5-phosphate (R01641, EC 2.2.1.1). Catalysed by transketolase: JG540_02020.
4) D-Xylulose 5-phosphate <=> D-Ribulose 5-phosphate. D-Ribulose 5-phosphate <=> D-Xylulose 5-phosphate (R01529, EC 5.1.3.1). Catalysed by ribulose-phosphate 3-epimerase: rpe (JG540_05150).
5) D-Ribulose 5-phosphate <=> D-Ribose 5-phosphate. D-Ribose 5-phosphate <=> D-Ribulose 5-phosphate (R01056, EC 5.3.1.6). Catalysed by ribose 5-phosphate isomerase B: JG540_07165.

## Pentose phosphate pathway (Pentose phosphate cycle) (module M00004, partly present)
1) beta-D-Glucose 6-phosphate => D-Glucono-1,5-lactone 6-phosphate. Reaction R02736 or R10907. No gene is listed for this step.
2) D-Glucono-1,5-lactone 6-phosphate => 6-Phospho-D-gluconate. Reaction R02035. No gene is listed for this step.
3) 6-Phospho-D-gluconate => D-Ribulose 5-phosphate. Reaction R01528 or R10221. No gene is listed for this step.
4) D-Ribulose 5-phosphate <=> D-Xylulose 5-phosphate. Reaction R01529 (rpe), as in step 4 of module M00007.
5) From the product of step 3: D-Ribulose 5-phosphate <=> D-Ribose 5-phosphate. Reaction R01056 (JG540_07165), as in step 5 of module M00007.
6) D-Ribose 5-phosphate + D-Xylulose 5-phosphate <=> Sedoheptulose 7-phosphate + D-Glyceraldehyde 3-phosphate. Reaction R01641 (JG540_02020), as in step 3 of module M00007.
7) Sedoheptulose 7-phosphate + D-Glyceraldehyde 3-phosphate <=> D-Erythrose 4-phosphate + D-Fructose 6-phosphate. Reaction R08575 (JG540_02735), as in step 2 of module M00007.
8) D-Erythrose 4-phosphate + D-Xylulose 5-phosphate <=> D-Fructose 6-phosphate + D-Glyceraldehyde 3-phosphate. Reaction R01067 (JG540_02020), as in step 1 of module M00007.
9) D-Fructose 6-phosphate <=> alpha-D-Glucose 6-phosphate. alpha-D-Glucose 6-phosphate <=> D-Fructose 6-phosphate (R13199, EC 5.3.1.9). Catalysed by glucose-6-phosphate isomerase: pgi (JG540_05395).
10) alpha-D-Glucose 6-phosphate <=> beta-D-Glucose 6-phosphate (R02739, EC 5.3.1.9). Catalysed by glucose-6-phosphate isomerase: pgi.

## Formaldehyde assimilation, ribulose monophosphate pathway (module M00345, partly present)
1) D-Ribulose 5-phosphate + Formaldehyde <=> D-arabino-Hex-3-ulose 6-phosphate. Reaction R05338. No gene is listed for this step.
2) D-arabino-Hex-3-ulose 6-phosphate <=> D-Fructose 6-phosphate. Reaction R05339. No gene is listed for this step.
3) D-Fructose 6-phosphate => D-Fructose 1,6-bisphosphate. ATP + D-Fructose 6-phosphate <=> ADP + D-Fructose 1,6-bisphosphate (R00756, EC 2.7.1.11). Catalysed by 6-phosphofructokinase 1: JG540_07580; ATP-dependent phosphofructokinase / diphosphate-dependent phosphofructokinase: JG540_05285.
4) D-Fructose 1,6-bisphosphate <=> D-Glyceraldehyde 3-phosphate. D-Fructose 1,6-bisphosphate <=> Glycerone phosphate + D-Glyceraldehyde 3-phosphate (R01068, EC 4.1.2.13). Catalysed by fructose-bisphosphate aldolase, class I: JG540_01005; fructose-bisphosphate aldolase, class II: fbaA (JG540_01400), JG540_06380.

## Further reactions
- D-Ribose 5-phosphate <=> 5-Phospho-alpha-D-ribose 1-diphosphate. ATP + D-Ribose 5-phosphate <=> AMP + 5-Phospho-alpha-D-ribose 1-diphosphate (R01049, EC 2.7.6.1). Catalysed by ribose-phosphate pyrophosphokinase: JG540_08885.
- D-Fructose 6-phosphate <=> D-Fructose 1,6-bisphosphate. Diphosphate + D-Fructose 6-phosphate <=> Orthophosphate + D-Fructose 1,6-bisphosphate (R00764, EC 2.7.1.90). Catalysed by diphosphate-dependent phosphofructokinase: JG540_05920; ATP-dependent phosphofructokinase / diphosphate-dependent phosphofructokinase: JG540_05285.
- alpha-D-Glucose 6-phosphate <=> beta-D-Fructose 6-phosphate (R02740, EC 5.3.1.9). Catalysed by glucose-6-phosphate isomerase: pgi.
- alpha-D-Ribose 1-phosphate <=> D-Ribose 5-phosphate (R01057, EC 5.4.2.2). Catalysed by phosphoglucomutase: JG540_09840.
- 2-Deoxy-D-ribose 5-phosphate <=> D-Glyceraldehyde 3-phosphate. 2-Deoxy-D-ribose 5-phosphate <=> D-Glyceraldehyde 3-phosphate + Acetaldehyde (R01066, EC 4.1.2.4). Catalysed by deoxyribose-phosphate aldolase: JG540_07245.

## Modules complete in this genome
- PRPP biosynthesis, ribose-5P => PRPP (M00005)
- Pentose phosphate pathway, non-oxidative phase, fructose-6P => ribose-5P (M00007)
